Peptidoglycan recycling in Vreelandella andesensis

Class: Cell wall biogenesis. Proteins placed by automatic annotation (unreviewed entries).

Member: anhydro-N-acetylmuramic acid kinase (EC 2.7.1.170). Genes: anmK (ELY33_08235, A0A433KMI7)
  1,6-anhydro-N-acetyl-beta-muramate + ATP + H2O = N-acetyl-D-muramate 6-phosphate + ADP + H(+) [RHEA:24952]
Member: UDP-N-acetylmuramate L-alanyl-gamma-D-glutamyl-meso-2,6-diaminoheptanedioate ligase (EC 6.3.2.45). Genes: mpl (ELY33_04610, A0A3S0Y5F4)
  UDP-N-acetyl-alpha-D-muramate + L-alanyl-gamma-D-glutamyl-meso-2,6-diaminopimelate + ATP = UDP-N-acetyl-alpha-D-muramoyl-L-alanyl-gamma-D-glutamyl-meso-2,6-diaminopimelate + ADP + phosphate + H(+) [RHEA:29563]
Other members. Genes: nagZ (ELY33_04110, A0A433KT38)
